GMP biosynthesis in Filimonas effusa

Class: Purine metabolism. Proteins placed by automatic annotation (unreviewed entries).

Sub-pathway: GMP from XMP (L-Gln route)
Step 1 of 1: GMP synthase (glutamine-hydrolyzing) (EC 6.3.5.2). Genes: guaA (ESB13_10700, A0A4Q1DCJ6)
  XMP + L-glutamine + ATP + H2O = GMP + L-glutamate + AMP + diphosphate + 2 H(+) [RHEA:11680]
